One subsystem of AGORA2 Corynebacterium accolens ATCC 49725, a genome-scale metabolic model of Corynebacterium accolens ATCC 49725, version 2.01: 24 reactions and 23 genes.

1. alcohol dehydrogenase (ethanol), EC 1.1.1.1, 1.1.1.71
   Ethanol + NAD+ ⇌ Acetaldehyde + H+ + NADH  (cytosol)
   Genes: HMPREF0276_RS10585 or HMPREF0276_RS04940

2. Aldehyde Dehydrogenase (Acetaldehyde, NAD), EC 1.2.1.3, 1.2.1.5
   Acetaldehyde + H2O + NAD+ → Acetate + 2 H+ + NADH  (cytosol)
   Genes: HMPREF0276_RS07600 or HMPREF0276_RS04750 or HMPREF0276_RS07470

3. Enolase, EC 4.2.1.11
   D-Glycerate 2-phosphate ⇌ H2O + Phosphoenolpyruvate  (cytosol)
   Genes: HMPREF0276_RS09650

4. Pyruvate Kinase, EC 2.7.1.40
   ADP + H+ + Phosphoenolpyruvate → ATP + Pyruvate  (cytosol)
   Genes: HMPREF0276_RS05540

5. L-Lactate Dehydrogenase, EC 1.1.1.27
   L-lactate + NAD+ ⇌ H+ + NADH + Pyruvate  (cytosol)
   Genes: HMPREF0276_RS08535

6. fructose-1-phosphate kinase, EC 2.7.1.56
   ATP + D-Fructose 1-phosphate → ADP + D-Fructose 1,6-bisphosphate + H+  (cytosol)
   Genes: HMPREF0276_RS06120 and unknown gene

7. Fructose-Bisphosphate Aldolase, EC 4.1.2.13
   D-Fructose 1,6-bisphosphate ⇌ Dihydroxyacetone phosphate + Glyceraldehyde 3-phosphate  (cytosol)
   Genes: HMPREF0276_RS07665

8. Triose-Phosphate Isomerase, EC 5.3.1.1
   Dihydroxyacetone phosphate ⇌ Glyceraldehyde 3-phosphate  (cytosol)
   Genes: HMPREF0276_RS06770

9. Glyceraldehyde-3-Phosphate Dehydrogenase, EC 1.2.1.12, 1.2.1.59
   Glyceraldehyde 3-phosphate + NAD+ + phosphate ⇌ 3-Phospho-D-glyceroyl phosphate + H+ + NADH  (cytosol)
   Genes: HMPREF0276_RS06760

10. Acylphosphatase, EC 3.6.1.7
   3-Phospho-D-glyceroyl phosphate + H2O → 3-Phospho-D-glycerate + H+ + phosphate  (cytosol)
   Genes: HMPREF0276_RS05595

11. Phosphoglycerate Kinase, EC 2.7.2.3
   3-Phospho-D-glycerate + ATP ⇌ 3-Phospho-D-glyceroyl phosphate + ADP  (cytosol)
   Genes: HMPREF0276_RS06765

12. D-Glyceraldehyde-3-phosphate:NADP+ oxidoreductase(phosphorylating), EC 1.2.1.13, 1.2.1.59
   Glyceraldehyde 3-phosphate + NADP+ + phosphate ⇌ 3-Phospho-D-glyceroyl phosphate + H+ + NADPH  (cytosol)
   Genes: HMPREF0276_RS09515

13. Phosphoglycerate Mutase, EC 5.4.2.1, 5.4.2.11, 5.4.2.12
   D-Glycerate 2-phosphate ⇌ 3-Phospho-D-glycerate  (cytosol)
   Genes: HMPREF0276_RS04375 or HMPREF0276_RS01785

14. Fructose-Bisphosphatase, EC 3.1.3.11
   D-Fructose 1,6-bisphosphate + H2O → D-Fructose 6-phosphate + phosphate  (cytosol)
   Genes: HMPREF0276_RS09770

15. beta-D-Glucose 6-phosphate ketol-isomerase, EC 5.3.1.9
   beta-D-glucose 6-phosphate ⇌ D-Fructose 6-phosphate  (cytosol)
   Genes: HMPREF0276_RS09180

16. Phosphofructokinase, EC 2.7.1.11
   ATP + D-Fructose 6-phosphate → ADP + D-Fructose 1,6-bisphosphate + H+  (cytosol)
   Genes: HMPREF0276_RS10565

17. Glucose-6-Phosphate Isomerase, EC 5.3.1.9
   D-Glucose 6-phosphate ⇌ D-Fructose 6-phosphate  (cytosol)
   Genes: HMPREF0276_RS09180

18. Hexokinase (D-Glucose:ATP), EC 2.7.1.1, 2.7.1.2
   ATP + D-glucose → ADP + D-Glucose 6-phosphate + H+  (cytosol)

19. alpha-D-Glucose 6-phosphate ketol-isomerase, EC 5.3.1.9
   D-Glucose 6-phosphate ⇌ beta-D-glucose 6-phosphate  (cytosol)
   Genes: HMPREF0276_RS09180

20. Phosphoglucomutase, EC 5.4.2.2, 5.4.2.5, 5.4.2.8
   D-Glucose 1-phosphate ⇌ D-Glucose 6-phosphate  (cytosol)

21. pyruvate dehydrogenase (dihydrolipoamide dehydrogenase), EC 1.8.1.4
   dihydrolipoamide + NAD+ → H+ + lipoamide + NADH  (cytosol)
   Genes: HMPREF0276_RS03015 or HMPREF0276_RS01615

22. Phosphoenolpyruvate Carboxykinase (GTP), EC 4.1.1.32
   GTP + Oxaloacetate → CO2 + GDP + Phosphoenolpyruvate  (cytosol)
   Genes: HMPREF0276_RS08755

23. Phosphofructokinase, EC 2.7.1.11
   ATP + D-Tagatose 6-phosphate → ADP + H+ + D-Tagatose 1,6-biphosphate  (cytosol)
   Genes: (HMPREF0276_RS06120 and unknown gene) or HMPREF0276_RS10565

24. D-Glyceraldehyde:NAD+ Oxidoreductase Ec:1.2.1.3
   D-Glyceraldehyde + H2O + NAD+ ⇌ D-glycerate + 2 H+ + NADH  (cytosol)
   Genes: HMPREF0276_RS07600 or HMPREF0276_RS04750 or HMPREF0276_RS07470

Subsystem: Glycolysis/gluconeogenesis